A KEGG organism pathway
Organism: Metabacillus rhizosphaerae (Prokaryotes > Bacteria > Bacilli > Metabacillus)
The steps and any description are KEGG's general ones. This genome's genes are matched to them by orthology.

Reactions:
- 5-Oxoproline => L-Glutamate. ATP + 5-Oxoproline + 2 H2O <=> ADP + Orthophosphate + L-Glutamate (R00251, EC 3.5.2.9). Catalysed by 5-oxoprolinase (ATP-hydrolysing) subunit A: WCV66_23535.
- Glutathione => Glutathione disulfide. Hydrogen peroxide + 2 Glutathione <=> Glutathione disulfide + 2 H2O (R00274, EC 1.11.1.9). Catalysed by glutathione peroxidase: WCV66_13905.
- Glutathione => Cys-Gly + L-Glutamate. Glutathione + H2O <=> Cys-Gly + L-Glutamate (R00494, EC 3.4.19.13). Catalysed by gamma-glutamyltranspeptidase / glutathione hydrolase: ggt (WCV66_26410).
- Cys-Gly => Glycine + L-Cysteine. Cys-Gly + H2O <=> L-Cysteine + Glycine (R00899, EC 3.4.11.1). Catalysed by leucyl aminopeptidase: WCV66_07990.
- Glutathione + L-Amino acid => (5-L-Glutamyl)-L-amino acid + Cys-Gly. Glutathione + L-Amino acid <=> Cys-Gly + (5-L-Glutamyl)-L-amino acid (R01262, EC 2.3.2.2). Catalysed by gamma-glutamyltranspeptidase / glutathione hydrolase: ggt.
- R-S-Glutathione => R-S-Cysteinylglycine + L-Glutamate. R-S-Glutathione + H2O <=> R-S-Cysteinylglycine + L-Glutamate (R03916, EC 2.3.2.2). Catalysed by gamma-glutamyltranspeptidase / glutathione hydrolase: ggt.
- R-S-Cysteinylglycine => S-Substituted L-cysteine + Glycine. R-S-Cysteinylglycine + H2O <=> S-Substituted L-cysteine + Glycine (R04951, EC 3.4.11.1). Catalysed by leucyl aminopeptidase: WCV66_07990.
- NADP+ => NADPH. Isocitrate + NADP+ <=> 2-Oxoglutarate + CO2 + NADPH + H+ (R00267, EC 1.1.1.42). Catalysed by isocitrate dehydrogenase: icd (WCV66_10710).
- NADP+ => NADPH. 6-Phospho-D-gluconate + NADP+ <=> D-Ribulose 5-phosphate + CO2 + NADPH + H+ (R01528, EC 1.1.1.44). Catalysed by 6-phosphogluconate dehydrogenase: gnd (WCV66_03775), gndA (WCV66_12840), gnd (WCV66_15430).
- NADP+ => NADPH. beta-D-Glucose 6-phosphate + NADP+ <=> D-Glucono-1,5-lactone 6-phosphate + NADPH + H+ (R02736, EC 1.1.1.363, 1.1.1.49). Catalysed by glucose-6-phosphate 1-dehydrogenase: zwf (WCV66_12845), zwf (WCV66_15425).
- Putrescine => Spermidine. S-Adenosylmethioninamine + Putrescine <=> 5'-Methylthioadenosine + Spermidine (R01920, EC 2.5.1.16). Catalysed by spermidine synthase: speE (WCV66_04550), WCV66_05685, speE (WCV66_23120).
- Cadaverine => Aminopropylcadaverine. S-Adenosylmethioninamine + Cadaverine <=> 5'-Methylthioadenosine + Aminopropylcadaverine (R08359, EC 2.5.1.16). Catalysed by spermidine synthase: speE, WCV66_05685.

The pathway described above: Glutathione metabolism - Metabacillus rhizosphaerae
KEGG pathway mrl00480
Class: Metabolism > Metabolism of other amino acids
